Organism: Sula dactylatra. Proteins placed by automatic annotation (unreviewed entries).

Member: 2-(3-amino-3-carboxypropyl)histidine synthase (EC 2.5.1.108). Genes: Dph1 (SULDAC_R10219, A0A850ZWV7)
  L-histidyl-[translation elongation factor 2] + S-adenosyl-L-methionine = 2-[(3S)-amino-3-carboxypropyl]-L-histidyl-[translation elongation factor 2] + S-methyl-5'-thioadenosine + H(+) [RHEA:36783]
Member: diphthine methyl ester synthase (EC 2.1.1.314). Genes: Dph5 (SULDAC_R05158, A0A851A9S3)
  2-[(3S)-amino-3-carboxypropyl]-L-histidyl-[translation elongation factor 2] + 4 S-adenosyl-L-methionine = diphthine methyl ester-[translation elongation factor 2] + 4 S-adenosyl-L-homocysteine + 3 H(+) [RHEA:42652]
Other members. Genes: Dph2 (SULDAC_R02532, A0A851A0P7)

Pathway: peptidyl-diphthamide biosynthesis (protein modification) in Sula dactylatra.
